Carbon fixation in photosynthetic organisms - Rickettsia australis
KEGG pathway rau00710
Organism: Rickettsia australis (Prokaryotes > Bacteria > Alphaproteobacteria > Rickettsia)
Projected from a reference pathway through KEGG orthologs, so not all of it need apply to this organism.
Class: Metabolism > Energy metabolism

## CAM (Crassulacean acid metabolism), light (module M00169, complete in this genome)
(1) (S)-Malate <=> Pyruvate + CO2. (S)-Malate + NADP+ <=> Pyruvate + CO2 + NADPH + H+ (R00216, EC 1.1.1.40). Catalysed by malate dehydrogenase (oxaloacetate-decarboxylating)(NADP+): MC5_05295.
(2) Pyruvate => Phosphoenolpyruvate. ATP + Pyruvate + Orthophosphate <=> AMP + Phosphoenolpyruvate + Diphosphate (R00206, EC 2.7.9.1). Catalysed by pyruvate, orthophosphate dikinase: MC5_04460.

## Further reactions
D-Ribose 5-phosphate <=> D-Ribulose 5-phosphate (R01056, EC 5.3.1.6). Catalysed by ribose 5-phosphate isomerase B: MC5_05895.
Oxaloacetate => (S)-Malate. (S)-Malate + NAD+ <=> Oxaloacetate + NADH + H+ (R00342, EC 1.1.1.37). Catalysed by malate dehydrogenase: MC5_05255.

## Modules complete in this genome
CAM (Crassulacean acid metabolism), light (M00169)
